One subsystem of Gut microbiome atlas model msp_0217, a genome-scale metabolic model of Bacteroides ndongoniae (metagenomic species pangenome msp_0217): 13 reactions.
The model file names no subsystems; reactions are grouped by the subsystem or pathway that their identifiers have in BiGG, VMH, KEGG or MetaCyc, so a group may be only a fragment of its pathway.

1. 2-Acetolactate pyruvate-lyase (carboxylating), EC 2.2.1.6, 4.1.3.18
   2 Pyruvate + H+ → CO2 + ALCTT  (cytosol)

2. 2,3-Dihydroxy-3-methylbutanoate:NADP+ oxidoreductase (isomerizing), EC 1.1.1.86
   NADPH + H+ + ALCTT → NADP + 2,3-Dihydroxy-isovalerate  (cytosol)

3. 2,3-Dihydroxy-3-methylbutanoate hydro-lyase, EC 4.2.1.9
   2,3-Dihydroxy-isovalerate → H2O + 3-Methyl-2-oxobutanoate  (cytosol)

4. 5,10-Methylenetetrahydrofolate:3-methyl-2-oxobutanoate, EC 2.1.2.11
   H2O + 3-Methyl-2-oxobutanoate + 5-10-Methylenetetrahydrofolate ⇌ Tetrahydrofolate + 2-Dehydropantoate  (cytosol)

5. (R)-Pantoate:NADP+ 2-oxidoreductase, EC 1.1.1.169
   NADPH + H+ + 2-Dehydropantoate → NADP + Pantoate  (cytosol)

6. ATP:pantothenate 4'-phosphotransferase, EC 2.7.1.33, 2.7.1.34
   ATP + Pantetheine → ADP + Phosphopantetheine  (cytosol)

7. ATP:pantetheine-4'-phosphate adenylyltransferase, EC 2.7.7.3
   ATP + Phosphopantetheine ⇌ PPi + Dephospho-CoA  (cytosol)

8. ATP:dephospho-CoA 3'-phosphotransferase, EC 2.7.1.24
   ATP + Dephospho-CoA → ADP + CoA  (cytosol)

9. Dephospho-CoA nucleotidohydrolase, EC 3.6.1.9
   H2O + Dephospho-CoA → AMP + Phosphopantetheine  (cytosol)

10. ATP:pantothenate 4'-phosphotransferase, EC 2.7.1.33
   ATP + N-Pantothenoylcysteine ⇌ ADP + (R)-4'-Phosphopantothenoyl-L-cysteine  (cytosol)

11. N-[(R)-4'-Phosphopantothenoyl]-L-cysteine carboxy-lyase, EC 4.1.1.36
   H+ + (R)-4'-Phosphopantothenoyl-L-cysteine → CO2 + Phosphopantetheine  (cytosol)

12. ATP:pantothenate 4'-phosphotransferase, EC 2.7.1.33
   ATP + PAN → ADP + 4-phosphopantothenate  (cytosol)

13. phosphopantothenate-cysteine ligase, EC 6.3.2.5
   CTP + L-Cysteine + 4-phosphopantothenate → PPi + CMP + (R)-4'-Phosphopantothenoyl-L-cysteine  (cytosol)

Subsystem: Pantothenate and CoA biosynthesis